Solute transport > primary active transport > V-type ATPase complex > peripheral V1 subcomplex > subunit H
Brassica rapa, MapMan bin assignment (PLAZA 5.0)

Identifier: 24.1.1.2.8
Parent bin: Solute transport > primary active transport > V-type ATPase complex > peripheral V1 subcomplex

Genes assigned to this bin (3):
- BraA01t00415Z
- BraA08t33665Z
- BraA03t15336Z
